Organism: Micromonospora humi. Proteins placed by automatic annotation (unreviewed entries).

Member: glucose-1-phosphate adenylyltransferase (EC 2.7.7.27). Genes: glgC (GA0070213_12243, A0A1C5K7D0)
  alpha-D-glucose 1-phosphate + ATP + H(+) = ADP-alpha-D-glucose + diphosphate [RHEA:12120]
Other members. Genes: glgB (GA0070213_12249, A0A1C5K7E9)

Pathway: glycogen biosynthesis (glycan biosynthesis) in Micromonospora humi.
